Guanine degradation in Phytophthora fragariae

Class: Purine metabolism. Proteins placed by automatic annotation (unreviewed entries).

Sub-pathway: xanthine from guanine
Step 1 of 1: guanine deaminase (EC 3.5.4.3). Genes: PF005_g8632 (A0A6A3YEY4), PF005_g7962 (A0A6A3ZXD4)
  guanine + H2O + H(+) = xanthine + NH4(+) [RHEA:14665]
